# Cell division > cell cycle organisation > chromatin condensation > condensin I/II complex > condensin-I-specific components > component CAP-D2A

Organism: Lotus japonicus
Source: MapMan bin assignment (MapMan store resource 543)

Genes assigned to this bin (1):
- lotjagi5g1v0133400

Identifier: 13.2.2.1.3.1
Parent bin: Cell division > cell cycle organisation > chromatin condensation > condensin I/II complex > condensin-I-specific components
